Organism: Shimia thalassica. Proteins placed by automatic annotation (unreviewed entries).

Member: aldose 1-epimerase (EC 5.1.3.3). Genes: galM (PH7735_00923, A0A0P1I3M0)
  alpha-D-glucose = beta-D-glucose [RHEA:10264]

Pathway: hexose metabolism (carbohydrate metabolism) in Shimia thalassica.
